Organism: Physcomitrium patens
Source: MapMan bin assignment (MapMan store resource 542)

Genes assigned to this bin (5):
pp3c16_80v3.1, pp3c16_8470v3.1, pp3c3_3800v3.1, pp3c3_7860v3.1, pp3c4_23580v3.1

MapMan bin: Redox homeostasis > ascorbate-based redox regulation > ascorbate metabolism > apoplastic ascorbate oxidase (AAO)
Identifier: 10.5.8.4
Parent bin: Redox homeostasis > ascorbate-based redox regulation > ascorbate metabolism
